A KEGG organism pathway
Organism: Citrifermentans bemidjiense (Prokaryotes > Bacteria > Thermodesulfobacteriota > Citrifermentans)
Projected from a reference pathway through KEGG orthologs, so not all of it need apply to this organism.

Reaction sequence 1:
Step 1: L-Glutamate => N-Acetyl-L-glutamate. Acetyl-CoA + L-Glutamate <=> CoA + N-Acetyl-L-glutamate (R00259, EC 2.3.1.1). Catalysed by amino-acid N-acetyltransferase: argA (Gbem_2443); glutamate N-acetyltransferase / amino-acid N-acetyltransferase: argJ (Gbem_1527).
Step 2: N-Acetyl-L-glutamate => N-Acetyl-L-glutamate 5-phosphate. ATP + N-Acetyl-L-glutamate <=> ADP + N-Acetyl-L-glutamate 5-phosphate (R02649, EC 2.7.2.8). Catalysed by acetylglutamate kinase: argB (Gbem_3635).
Step 3: N-Acetyl-L-glutamate 5-phosphate => N-Acetyl-L-glutamate 5-semialdehyde. N-Acetyl-L-glutamate 5-semialdehyde + Orthophosphate + NADP+ <=> N-Acetyl-L-glutamate 5-phosphate + NADPH + H+ (R03443, EC 1.2.1.38). Catalysed by N-acetyl-gamma-glutamyl-phosphate reductase: argC (Gbem_0914).
Step 4: N-Acetyl-L-glutamate 5-semialdehyde => N-Acetylornithine. N-Acetylornithine + 2-Oxoglutarate <=> N-Acetyl-L-glutamate 5-semialdehyde + L-Glutamate (R02283, EC 2.6.1.11). Catalysed by acetylornithine/N-succinyldiaminopimelate aminotransferase: argD (Gbem_3636).
Step 5: N-Acetylornithine => L-Ornithine. N-Acetylornithine + H2O <=> Acetate + L-Ornithine (R00669, EC 3.5.1.16). Catalysed by acetylornithine deacetylase: argE (Gbem_3178). Alternatively: N-Acetylornithine + L-Glutamate <=> L-Ornithine + N-Acetyl-L-glutamate (R02282, EC 2.3.1.35). Catalysed by glutamate N-acetyltransferase / amino-acid N-acetyltransferase: argJ.

Reaction sequence 2:
Step 1: Carbamoyl phosphate + L-Ornithine => L-Citrulline. Carbamoyl phosphate + L-Ornithine <=> Orthophosphate + L-Citrulline (R01398, EC 2.1.3.3). Catalysed by ornithine carbamoyltransferase: argF (Gbem_3637).
Step 2: L-Citrulline + L-Aspartate => N-(L-Arginino)succinate. ATP + L-Citrulline + L-Aspartate <=> AMP + Diphosphate + N-(L-Arginino)succinate (R01954, EC 6.3.4.5). Catalysed by argininosuccinate synthase: argG (Gbem_3638).
Step 3: N-(L-Arginino)succinate => L-Arginine + Fumarate. N-(L-Arginino)succinate <=> Fumarate + L-Arginine (R01086, EC 4.3.2.1). Catalysed by argininosuccinate lyase: argH (Gbem_3641).

Reaction sequence 3 (genes listed for only part of it):
Step 1: Ammonia => L-Glutamine. ATP + L-Glutamate + Ammonia <=> ADP + Orthophosphate + L-Glutamine (R00253, EC 6.3.1.2). Catalysed by glutamine synthetase: glnA-1 (Gbem_3077), glnA-2 (Gbem_3079).
Step 2: L-Glutamine => Carbamoyl phosphate. 2 ATP + L-Glutamine + HCO3- + H2O <=> 2 ADP + Orthophosphate + L-Glutamate + Carbamoyl phosphate (R00575, EC 6.3.5.5). Catalysed by carbamoyl-phosphate synthase large subunit: carB (Gbem_1900); carbamoyl-phosphate synthase small subunit: carA (Gbem_1898).
Step 3: Carbamoyl phosphate => L-Citrulline. Reaction R01398 (argF), as in step 1 of reaction sequence 2.
Step 4: L-Citrulline => N-(L-Arginino)succinate. Reaction R01954 (argG), as in step 2 of reaction sequence 2.
Step 5: N-(L-Arginino)succinate => L-Arginine. Reaction R01086 (argH), as in step 3 of reaction sequence 2.
Step 6: L-Arginine => CO2 + Ammonia. Reaction R13308. No gene is listed for this step.

Further reactions:
* N-Acetyl-L-citrulline => L-Citrulline. N-Acetyl-L-citrulline + H2O <=> Acetate + L-Citrulline (R09107, EC 3.5.1.16). Catalysed by acetylornithine deacetylase: argE.
* L-Arginine => L-Ornithine + Urea. L-Arginine + H2O <=> L-Ornithine + Urea (R00551, EC 3.5.3.1). Catalysed by arginase: Gbem_1886.
* L-Glutamate <=> Ammonia. L-Glutamate + NAD+ + H2O <=> 2-Oxoglutarate + Ammonia + NADH + H+ (R00243, EC 1.4.1.2). Catalysed by glutamate dehydrogenase: Gbem_2777.
* L-Glutamate <=> Ammonia. L-Glutamate + NADP+ + H2O <=> 2-Oxoglutarate + Ammonia + NADPH + H+ (R00248, EC 1.4.1.4). Catalysed by glutamate dehydrogenase (NADP+): gdhA (Gbem_0193).
* L-Glutamine => Ammonia. L-Glutamine + H2O <=> L-Glutamate + Ammonia (R00256, EC 3.5.1.2, 6.3.5.5). Catalysed by carbamoyl-phosphate synthase large subunit: carB; carbamoyl-phosphate synthase small subunit: carA; phosphoribosylformylglycinamidine synthase subunit PurQ / glutaminase: purQ (Gbem_2330).
* 2-Oxoglutarate => L-Glutamate. L-Alanine + 2-Oxoglutarate <=> Pyruvate + L-Glutamate (R00258, EC 2.6.1.2). Catalysed by alanine-synthesizing transaminase: Gbem_0627.
* 2-Oxoglutarate => L-Glutamate. L-Aspartate + 2-Oxoglutarate <=> Oxaloacetate + L-Glutamate (R00355, EC 2.6.1.1). Catalysed by aspartate aminotransferase: Gbem_3287.

The pathway described above: Arginine biosynthesis - Citrifermentans bemidjiense
KEGG pathway gbm00220
Class: Metabolism > Amino acid metabolism

Modules complete in this genome:
* Ornithine biosynthesis, glutamate => ornithine (M00028)
* Arginine biosynthesis, ornithine => arginine (M00844)
